EMBL GEMs Clostridium cavendishii DSM 21758: Purine and Pyrimidine Biosynthesis
Organism: Clostridium cavendishii DSM 21758
20 reactions and 20 genes.
The model file names no subsystems; reactions are grouped by the subsystem or pathway that their identifiers have in BiGG, VMH, KEGG or MetaCyc, so a group may be only a fragment of its pathway.

1. Adenylosuccinate synthase, EC 6.3.4.4
   L-Aspartate + GTP + IMP -> N6-(1,2-Dicarboxyethyl)-AMP + GDP + 2 H+ + Phosphate  (cytosol)
   Genes: WP_072992432.1

2. Adenylsuccinate lyase, EC 4.3.2.2
   N6-(1,2-Dicarboxyethyl)-AMP <-> AMP + Fumarate  (cytosol)
   Genes: WP_072991347.1

3. Adenylosuccinate lyase, EC 4.3.2.2
   (S)-2-[5-Amino-1-(5-phospho-D-ribosyl)imidazole-4-carboxamido]succinate <-> 5-Amino-1-(5-Phospho-D-ribosyl)imidazole-4-carboxamide + Fumarate  (cytosol)
   Genes: WP_072991347.1

4. Phosphoribosylaminoimidazolecarboxamide formyltransferase, EC 2.1.2.3
   10-Formyltetrahydrofolate + 5-Amino-1-(5-Phospho-D-ribosyl)imidazole-4-carboxamide <-> 5-Formamido-1-(5-phospho-D-ribosyl)imidazole-4-carboxamide + 5,6,7,8-Tetrahydrofolate  (cytosol)
   Genes: WP_072989504.1

5. IMP cyclohydrolase, EC 3.5.4.10
   H2O + IMP <-> 5-Formamido-1-(5-phospho-D-ribosyl)imidazole-4-carboxamide  (cytosol)
   Genes: WP_072989504.1

6. Phosphoribosylglycinamide formyltransferase, EC 2.1.2.2
   10-Formyltetrahydrofolate + N1-(5-Phospho-D-ribosyl)glycinamide <-> N2-Formyl-N1-(5-phospho-D-ribosyl)glycinamide + H+ + 5,6,7,8-Tetrahydrofolate  (cytosol)
   Genes: WP_072989507.1

7. Phosphoribosylformylglycinamidine synthase, EC 6.3.5.3
   ATP + N2-Formyl-N1-(5-phospho-D-ribosyl)glycinamide + L-Glutamine + H2O -> ADP + 2-(Formamido)-N1-(5-phospho-D-ribosyl)acetamidine + L-Glutamate + H+ + Phosphate  (cytosol)
   Genes: WP_072989525.1

8. Phosphoribosylaminoimidazole synthase, EC 6.3.3.1
   ATP + 2-(Formamido)-N1-(5-phospho-D-ribosyl)acetamidine -> ADP + 5-amino-1-(5-phospho-D-ribosyl)imidazole + 2 H+ + Phosphate  (cytosol)
   Genes: WP_072989511.1

9. Aspartate carbamoyltransferase, EC 2.1.3.2
   L-Aspartate + Carbamoyl phosphate -> N-Carbamoyl-L-aspartate + H+ + Phosphate  (cytosol)

10. Dihydroorotase, EC 3.5.2.3
   (S)-Dihydroorotate + H2O <-> N-Carbamoyl-L-aspartate + H+  (cytosol)
   Genes: WP_072985338.1 or WP_072985595.1

11. CTP synthase (glutamine), EC 6.3.4.2
   ATP + L-Glutamine + H2O + UTP -> ADP + CTP + L-Glutamate + 2 H+ + Phosphate  (cytosol)
   Genes: WP_072992935.1

12. Dihydroorotic acid (menaquinone-8)
   (S)-Dihydroorotate + Menaquinone 8 -> Menaquinol 8 + Orotate  (cytosol)
   Genes: WP_072985597.1 and WP_072985598.1

13. Orotate phosphoribosyltransferase, EC 2.4.2.10
   Orotidine 5'-phosphate + Diphosphate <-> Orotate + 5-Phospho-alpha-D-ribose 1-diphosphate  (cytosol)
   Genes: WP_072986003.1

14. Glutamine phosphoribosyldiphosphate amidotransferase, EC 2.4.2.14
   L-Glutamine + H2O + 5-Phospho-alpha-D-ribose 1-diphosphate -> L-Glutamate + Diphosphate + 5-Phospho-beta-D-ribosylamine  (cytosol)
   Genes: WP_072989514.1

15. Phosphoribosylglycinamide synthase, EC 6.3.4.13
   ATP + Glycine + 5-Phospho-beta-D-ribosylamine <-> ADP + N1-(5-Phospho-D-ribosyl)glycinamide + H+ + Phosphate  (cytosol)
   Genes: WP_072989501.1

16. IMP dehydrogenase, EC 1.1.1.205
   H2O + IMP + NAD+ -> H+ + NADH + Xanthosine 5'-phosphate  (cytosol)
   Genes: WP_072987697.1

17. GMP synthase, EC 6.3.5.2
   ATP + L-Glutamine + H2O + Xanthosine 5'-phosphate -> AMP + L-Glutamate + GMP + 2 H+ + Diphosphate  (cytosol)
   Genes: WP_072987694.1 or WP_084108735.1

18. Guanylate kinase  GMPdATP, EC 2.7.4.8
   DATP + GMP <-> DADP + GDP  (cytosol)
   Genes: WP_072987004.1

19. Orotidine-5'-phosphate decarboxylase, EC 4.1.1.23
   H+ + Orotidine 5'-phosphate -> CO2 + UMP  (cytosol)
   Genes: WP_072985596.1

20. Phosphoribosylaminoimidazolesuccinocarboxamide synthase, EC 6.3.2.6
   5-amino-1-(5-phospho-D-ribosyl)imidazole-4-carboxylate + L-Aspartate + ATP -> (S)-2-[5-Amino-1-(5-phospho-D-ribosyl)imidazole-4-carboxamido]succinate + ADP + H+ + Phosphate  (cytosol)
   Genes: WP_072989516.1